A KEGG organism pathway
Organism: Mycolicibacterium monacense (Prokaryotes > Bacteria > Actinomycetota > Mycolicibacterium)
Derived from the reference map by orthology, which does not show that the pathway is active here.

[Reaction sequence 1]
1. L-Glutamate => 4-Aminobutanoate. L-Glutamate <=> 4-Aminobutanoate + CO2 (R00261, EC 4.1.1.15). Catalysed by glutamate decarboxylase: EWR22_06095.
2. 4-Aminobutanoate <=> Succinate semialdehyde. 4-Aminobutanoate + 2-Oxoglutarate <=> Succinate semialdehyde + L-Glutamate (R01648, EC 2.6.1.19). Catalysed by 4-aminobutyrate aminotransferase / (S)-3-amino-2-methylpropionate transaminase / 5-aminovalerate transaminase: gabT (EWR22_11590).
3. Succinate semialdehyde => Succinate. Succinate semialdehyde + NAD+ + H2O <=> Succinate + NADH + H+ (R00713, EC 1.2.1.16). Catalysed by succinate-semialdehyde dehydrogenase / glutarate-semialdehyde dehydrogenase: EWR22_23415. Alternatively: Succinate semialdehyde + NADP+ + H2O <=> Succinate + NADPH + H+ (R00714, EC 1.2.1.16, 1.2.1.79). Catalysed by succinate-semialdehyde dehydrogenase / glutarate-semialdehyde dehydrogenase: EWR22_23415.

[Further reactions]
- L-Glutamate <=> Ammonia + 2-Oxoglutarate. L-Glutamate + NAD+ + H2O <=> 2-Oxoglutarate + Ammonia + NADH + H+ (R00243, EC 1.4.1.2). Catalysed by glutamate dehydrogenase: EWR22_18650.
- L-Glutamate <=> Ammonia + 2-Oxoglutarate. L-Glutamate + NADP+ + H2O <=> 2-Oxoglutarate + Ammonia + NADPH + H+ (R00248, EC 1.4.1.13, 1.4.1.4). Catalysed by glutamate dehydrogenase (NADP+): EWR22_23025; glutamate synthase (NADPH) large chain: gltB (EWR22_16035), gltB (EWR22_27320); glutamate synthase (NADPH) small chain: EWR22_16030, EWR22_27315.
- L-Glutamine + 2-Oxoglutarate => L-Glutamate. 2 L-Glutamate + NADP+ <=> L-Glutamine + 2-Oxoglutarate + NADPH + H+ (R00114, EC 1.4.1.13). Catalysed by glutamate synthase (NADPH) large chain: gltB; glutamate synthase (NADPH) small chain: EWR22_16030, EWR22_27315.
- L-Glutamate => L-Glutamine. ATP + L-Glutamate + Ammonia <=> ADP + Orthophosphate + L-Glutamine (R00253, EC 6.3.1.2). Catalysed by glutamine synthetase: EWR22_02720, EWR22_04600, EWR22_10445, EWR22_14625, glnA (EWR22_17175), glnA (EWR22_17220), glnT (EWR22_26425), glnT (EWR22_28730).
- L-Glutamine => Ammonia + L-Glutamate. L-Glutamine + H2O <=> L-Glutamate + Ammonia (R00256, EC 3.5.1.2, 6.3.5.5). Catalysed by carbamoyl-phosphate synthase large subunit: carB (EWR22_12055); carbamoyl-phosphate synthase small subunit: carA (EWR22_12050); phosphoribosylformylglycinamidine synthase subunit PurQ / glutaminase: purQ (EWR22_24650).
- L-Glutamine => Carbamoyl phosphate. 2 ATP + L-Glutamine + HCO3- + H2O <=> 2 ADP + Orthophosphate + L-Glutamate + Carbamoyl phosphate (R00575, EC 6.3.5.5). Catalysed by carbamoyl-phosphate synthase large subunit: carB; carbamoyl-phosphate synthase small subunit: carA.
- L-Glutamine => D-Glucosamine 6-phosphate. L-Glutamine + D-Fructose 6-phosphate <=> L-Glutamate + D-Glucosamine 6-phosphate (R00768, EC 2.6.1.16). Catalysed by glutamine---fructose-6-phosphate transaminase (isomerizing): glmS (EWR22_06065), glmS (EWR22_17345).
- L-Glutamine => 5-Phosphoribosylamine. 5-Phosphoribosylamine + Diphosphate + L-Glutamate <=> L-Glutamine + 5-Phospho-alpha-D-ribose 1-diphosphate + H2O (R01072, EC 2.4.2.14). Catalysed by amidophosphoribosyltransferase: EWR22_24595.
- (S)-1-Pyrroline-5-carboxylate <=> L-Glutamate. (S)-1-Pyrroline-5-carboxylate + NAD+ + 2 H2O <=> L-Glutamate + NADH + H+ (R00707, EC 1.2.1.88). Catalysed by 1-pyrroline-5-carboxylate dehydrogenase: pruA (EWR22_21835).
- (S)-1-Pyrroline-5-carboxylate <=> L-Glutamate. (S)-1-Pyrroline-5-carboxylate + NADP+ + 2 H2O <=> L-Glutamate + NADPH + H+ (R00708, EC 1.2.1.88). Catalysed by 1-pyrroline-5-carboxylate dehydrogenase: pruA.
- L-Alanine <=> Pyruvate. L-Alanine + 2-Oxoglutarate <=> Pyruvate + L-Glutamate (R00258, EC 2.6.1.2). Catalysed by alanine-synthesizing transaminase: EWR22_02370.
- Pyruvate => L-Alanine. L-Alanine + NAD+ + H2O <=> Pyruvate + Ammonia + NADH + H+ (R00396, EC 1.4.1.1). Catalysed by alanine dehydrogenase: ald (EWR22_10680).
- L-Aspartate => Oxaloacetate. L-Aspartate + H2O + Oxygen <=> Oxaloacetate + Ammonia + Hydrogen peroxide (R00357, EC 1.4.3.16). Catalysed by L-aspartate oxidase: EWR22_16155.
- L-Asparagine => L-Aspartate. L-Asparagine + H2O <=> L-Aspartate + Ammonia (R00485, EC 3.5.1.1). Catalysed by L-asparaginase: EWR22_16290.
- L-Aspartate <=> L-Asparagine. ATP + L-Aspartate + L-Glutamine + H2O <=> AMP + Diphosphate + L-Asparagine + L-Glutamate (R00578, EC 6.3.5.4). Catalysed by asparagine synthase (glutamine-hydrolysing): EWR22_10435, asnB (EWR22_17070).
- L-Aspartate => N6-(1,2-Dicarboxyethyl)-AMP. GTP + IMP + L-Aspartate <=> GDP + Orthophosphate + N6-(1,2-Dicarboxyethyl)-AMP (R01135, EC 6.3.4.4). Catalysed by adenylosuccinate synthase: EWR22_02735.
- N6-(1,2-Dicarboxyethyl)-AMP => Fumarate. N6-(1,2-Dicarboxyethyl)-AMP <=> Fumarate + AMP (R01083, EC 4.3.2.2). Catalysed by adenylosuccinate lyase: EWR22_24720.
- L-Aspartate => N-Carbamoyl-L-aspartate. Carbamoyl phosphate + L-Aspartate <=> Orthophosphate + N-Carbamoyl-L-aspartate (R01397, EC 2.1.3.2). Catalysed by aspartate carbamoyltransferase catalytic subunit: EWR22_12035.
- L-Aspartate => N-(L-Arginino)succinate. ATP + L-Citrulline + L-Aspartate <=> AMP + Diphosphate + N-(L-Arginino)succinate (R01954, EC 6.3.4.5). Catalysed by argininosuccinate synthase: EWR22_15630.
- N-(L-Arginino)succinate => Fumarate. N-(L-Arginino)succinate <=> Fumarate + L-Arginine (R01086, EC 4.3.2.1). Catalysed by argininosuccinate lyase: argH (EWR22_15625).

[Compounds on the reference map, across all species]
Ammonia; Pyruvate; L-Glutamate; 2-Oxoglutarate; Oxaloacetate; L-Alanine; Succinate; L-Aspartate; L-Glutamine; Fumarate; L-Asparagine; Citrate; Carbamoyl phosphate; Succinate semialdehyde; 4-Aminobutanoate; D-Glucosamine 6-phosphate; D-Aspartate; N-Carbamoyl-L-aspartate; 2-Oxoglutaramate; N-Acetyl-L-aspartate; 2-Oxosuccinamate; 5-Phosphoribosylamine; N-(L-Arginino)succinate; N6-(1,2-Dicarboxyethyl)-AMP; (S)-1-Pyrroline-5-carboxylate; N-Acetylaspartylglutamate; beta-Citryl-L-glutamate; N-Acetylaspartylglutamylglutamate

The pathway described above: Alanine, aspartate and glutamate metabolism - Mycolicibacterium monacense
KEGG pathway mmon00250
Class: Metabolism > Amino acid metabolism

[Modules complete in this genome]
- GABA (gamma-Aminobutyrate) shunt (M00027)

[Related pathways]
- Glycolysis / Gluconeogenesis; Citrate cycle (TCA cycle); Arginine biosynthesis; Purine metabolism; Pyrimidine metabolism; Glycine, serine and threonine metabolism; Monobactam biosynthesis; Lysine biosynthesis; Arginine and proline metabolism; Histidine metabolism; beta-Alanine metabolism; Cyanoamino acid metabolism; D-Amino acid metabolism; Glutathione metabolism; Amino sugar and nucleotide sugar metabolism; Pyruvate metabolism; Glyoxylate and dicarboxylate metabolism; Butanoate metabolism; C5-Branched dibasic acid metabolism; Nicotinate and nicotinamide metabolism; Pantothenate and CoA biosynthesis; Porphyrin metabolism; Nitrogen metabolism
